Apoptosis - fly - Pongo pygmaeus (Bornean orangutan)
KEGG pathway ppyg04214
Organism: Pongo pygmaeus (Bornean orangutan) (Eukaryotes > Animals > Mammals > Primates)
Projected from a reference pathway through KEGG orthologs, so not all of it need apply to this organism.
Class: Cellular Processes > Cell growth and death

Interactions and regulation (reference wiring, genes placed by orthology)
* ELF1 group (ELF1, ELF4, ELF2, 129043499 [ELF1_2_4]) induces expression of CASP7.
* PRDX2/PRDX4/129011543 [PRDX2_4] inhibits XIAP.
* XIAP inhibits CASP7 and TRAF4.
* CASP7 inhibits BTF3 group (BTF3, BTF3L4, 129023096 [EGD1], 129038642 [EGD1], 129043178 [EGD1]), LMNB2/LMNB1, EIF5 and PARP1.
* TRAF4 activates MAP3K5.
* MAP3K5 indirectly activates MAPK10/MAPK9/MAPK8.
* MAPK10/MAPK9/MAPK8 activates JUN by phosphorylation.
* JUN induces expression of DUSP10.
* DUSP10 inhibits MAPK10/MAPK9/MAPK8.
* EIF2AK3 activates ATF4/129014315 [ATF4].
* ATF4/129014315 [ATF4] inhibits and represses expression of XIAP.
* HTRA2 inhibits XIAP.
* CASP8 activates CASP7.
* EGFR activates KRAS.
* KRAS activates BRAF.
* BRAF activates MAPK3/MAPK1.
* The complex of STK3 + SAV1 + LATS2/LATS1 inhibits and represses expression of XIAP.
* ATM activates TP63.
* ATR activates TP63.
* TRAF6 activates the complex of TAB2 + MAP3K7.
* MAP3K7 activates MAP2K7 by phosphorylation.
* MAP2K7 activates MAPK10/MAPK9/MAPK8 by phosphorylation.

Genes
* 129023096: nascent polypeptide-associated complex subunit beta [K01527]
* BTF3 (129036053): nascent polypeptide-associated complex subunit beta [K01527]
* BTF3L4 (129036602): nascent polypeptide-associated complex subunit beta [K01527]
* 129038642: nascent polypeptide-associated complex subunit beta [K01527]
* 129043178: nascent polypeptide-associated complex subunit beta [K01527]
* APAF1 (129009406): apoptotic protease-activating factor [K02084]
* BOK (129031230): Bcl-2-related ovarian killer protein [K02561]
* TRAF6 (129007610): (RefSeq) TNF receptor-associated factor 6 [K03175; EC 2.3.2.27]
* EIF5 (129013044): translation initiation factor 5 [K03262]
* 129011543: peroxiredoxin-2-like [K03386; EC 1.11.1.24]
* PRDX2 (129020192): (RefSeq) peroxiredoxin-2 [K03386; EC 1.11.1.24]
* PRDX4 (129024864): (RefSeq) peroxiredoxin-4 isoform X2 [K03386; EC 1.11.1.24]
* EGFR (129040324): (RefSeq) epidermal growth factor receptor isoform X1 [K04361; EC 2.7.10.1]
* BRAF (129041333): (RefSeq) serine/threonine-protein kinase B-raf isoform X4 [K04365; EC 2.7.11.1]
* MAPK3 (129015849): (RefSeq) mitogen-activated protein kinase 3 [K04371; EC 2.7.11.24]
* MAPK1 (129022833): (RefSeq) mitogen-activated protein kinase 1 [K04371; EC 2.7.11.24]
* 129014315: cyclic AMP-dependent transcription factor ATF-4 [K04374]
* ATF4 (129023445): cyclic AMP-dependent transcription factor ATF-4 [K04374]
* CASP7 (129045277): (RefSeq) caspase-7 isoform X1 [K04397; EC 3.4.22.60]
* CASP8 (129032088): (RefSeq) caspase-8 isoform X1 [K04398; EC 3.4.22.61]
* TAB2 (129038270): TAK1-binding protein 2 [K04404]
* STK3 (129043188): serine/threonine kinase 3 [K04412]
* MAP3K5 (129038517): (RefSeq) mitogen-activated protein kinase kinase kinase 5 [K04426; EC 2.7.11.25]
* MAP3K7 (129038524): (RefSeq) mitogen-activated protein kinase kinase kinase 7 isoform X1 [K04427; EC 2.7.11.25]
* MAP2K7 (129019845): (RefSeq) dual specificity mitogen-activated protein kinase kinase 7 isoform X1 [K04431; EC 2.7.12.2]
* MAPK10 (129035125): (RefSeq) mitogen-activated protein kinase 10 isoform X1 [K04440; EC 2.7.11.24]
* MAPK9 (129036749): (RefSeq) mitogen-activated protein kinase 9 isoform X1 [K04440; EC 2.7.11.24]
* MAPK8 (129045142): (RefSeq) mitogen-activated protein kinase 8 isoform X1 [K04440; EC 2.7.11.24]
* JUN (129036837): transcription factor AP-1 [K04448]
* XIAP (129024746): (RefSeq) E3 ubiquitin-protein ligase XIAP isoform X1 [K04725; EC 2.3.2.27]
* AIFM1 (129024336): apoptosis-inducing factor 1 [K04727; EC 1.-.-.-]
* ATM (129008963): serine-protein kinase ATM [K04728; EC 2.7.11.1]
* TSPO (129023365): translocator protein [K05770]
* MFN2 (129007647): mitofusin 2 [K06030; EC 3.6.5.-]
* ATR (129033188): serine/threonine-protein kinase ATR isoform X1 [K06640; EC 2.7.11.1]
* LMNB2 (129020728): lamin B [K07611]
* LMNB1 (129036815): lamin B [K07611]
* KRAS (129009714): GTPase KRas [K07827]
* RHOT1 (129018342): mitochondrial Rho GTPase 1 [K07870; EC 3.6.5.-]
* HTRA2 (129029966): (RefSeq) serine protease HTRA2, mitochondrial isoform X1 [K08669; EC 3.4.21.108]
* 129007456: cytochrome c [K08738]
* 129011544: cytochrome c [K08738]
* 129011861: cytochrome c [K08738]
* 129011906: cytochrome c [K08738]
* 129015902: cytochrome c [K08738]
* 129024929: cytochrome c [K08738]
* 129029732: cytochrome c [K08738]
* 129031577: cytochrome c [K08738]
* CYCS (129040981): cytochrome c [K08738]
* 129041719: cytochrome c [K08738]
* 129042709: cytochrome c [K08738]
* 129042841: cytochrome c [K08738]
* 129042854: cytochrome c [K08738]
* LATS2 (129011891): (RefSeq) serine/threonine-protein kinase LATS2 isoform X1 [K08791; EC 2.7.11.1]
* LATS1 (129038678): (RefSeq) serine/threonine-protein kinase LATS1 isoform X1 [K08791; EC 2.7.11.1]
* EIF2AK3 (129025041): (RefSeq) eukaryotic translation initiation factor 2-alpha kinase 3 isoform X1 [K08860; EC 2.7.11.1]
* ELF1 (129011518): E74-like factor 1/2/4 [K09428]
* ELF4 (129024335): E74-like factor 1/2/4 [K09428]
* ELF2 (129034701): E74-like factor 1/2/4 [K09428]
* 129043499: E74-like factor 1/2/4 [K09428]
* TRAF4 (129017864): TNF receptor-associated factor 4 [K09848]
* TP63 (129033734): tumor protein p63 [K10149]
* BIRC6 (129030359): (RefSeq) baculoviral IAP repeat-containing protein 6 isoform X1 [K10586; EC 2.3.2.23]
* SAV1 (129012198): scaffold protein salvador [K16686]
* DNM1L (129009518): (RefSeq) dynamin-1-like protein isoform X1 [K17065; EC 3.6.5.5]
* DUSP10 (129009884): (RefSeq) dual specificity protein phosphatase 10 [K20216; EC 3.1.3.16, 3.1.3.48]
* PARP1 (129034988): (RefSeq) poly [ADP-ribose] polymerase 1 [K24070; EC 2.4.2.30]
